Organism: Megasphaera stantonii. Proteins placed by automatic annotation (unreviewed entries).

Sub-pathway: UDP-N-acetyl-alpha-D-glucosamine from N-acetyl-alpha-D-glucosamine 1-phosphate
Step 1 of 1: UDP-N-acetylglucosamine diphosphorylase (EC 2.7.7.23); glucosamine-1-phosphate N-acetyltransferase (EC 2.3.1.157). Genes: glmU (DKB62_05230, A0A346AYS2)
  N-acetyl-alpha-D-glucosamine 1-phosphate + UTP + H(+) = UDP-N-acetyl-alpha-D-glucosamine + diphosphate [RHEA:13509]
  alpha-D-glucosamine 1-phosphate + acetyl-CoA = N-acetyl-alpha-D-glucosamine 1-phosphate + CoA + H(+) [RHEA:13725]

Pathway: UDP-N-acetyl-alpha-D-glucosamine biosynthesis (nucleotide-sugar biosynthesis) in Megasphaera stantonii.
